UDP-D-apiose biosynthesis

Organism: Salvia hispanica
Source: Plant Reactome R-SHI-5654894; GO: UDP-D-apiose biosynthetic process (GO:0033352)

Inferred computationally, by protein orthology, from the curated rice pathway; names of forms and residue numbers follow that pathway's proteins.

Part of: Carbohydrate metabolism

Steps:

Step 1. UDP-?-D-glucuronate [cytosol]->UDP-alpha-D-apiose [cytosol]
UDP-?-D-glucuronate + H+ → UDP-alpha-D-apiose + CO2
Takes place in: cytosol
Catalysed by: Homologues of UDP-D-apiose/UDP-D-xylose synthase (LOC_Os01g73790), catalytic activity
Where:
  UDP-?-D-glucuronate = UDP-alpha-D-glucuronate(3-)
  Homologues of UDP-D-apiose/UDP-D-xylose synthase (LOC_Os01g73790) = any of g7477, g7904, g11694

Genes (3): g11694, g7477, g7904